Organism: Homo sapiens

Predicted complexes listed under this subunit:
- [this subunit], PRCC [hu.MAP]
- RBM11, [this subunit], SLC4A1AP [hu.MAP3]
- RPS6KA4, ANOS1, [this subunit], FOXJ3, NOSIP [Havugimana2012]

Subunit: DDX42